L-histidine biosynthesis in Paracellulophaga tyrosinoxydans

Class: Amino-acid biosynthesis. Proteins placed by automatic annotation (unreviewed entries).

Sub-pathway: L-histidine from 5-phospho-alpha-D-ribose 1-diphosphate
Step 1 of 9: ATP phosphoribosyltransferase (EC 2.4.2.17). Genes: hisG (SAMN05660703_2528, A0A1W2BM69)
  1-(5-phospho-beta-D-ribosyl)-ATP + diphosphate = 5-phospho-alpha-D-ribose 1-diphosphate + ATP [RHEA:18473]
Step 3 of 9: phosphoribosyl-AMP cyclohydrolase (EC 3.5.4.19); phosphoribosyl-ATP diphosphatase (EC 3.6.1.31). Genes: hisI (SAMN05660703_2519, A0A1W2BLQ7)
  1-(5-phospho-beta-D-ribosyl)-5'-AMP + H2O = 1-(5-phospho-beta-D-ribosyl)-5-[(5-phospho-beta-D-ribosylamino)methylideneamino]imidazole-4-carboxamide [RHEA:20049]
  1-(5-phospho-beta-D-ribosyl)-ATP + H2O = 1-(5-phospho-beta-D-ribosyl)-5'-AMP + diphosphate + H(+) [RHEA:22828]
Step 4 of 9: 1-(5-phosphoribosyl)-5-[(5-phosphoribosylamino)methylideneamino]imidazole-4-carboxamide isomerase (EC 5.3.1.16). Genes: hisA (SAMN05660703_2521, A0A1W2BLR5)
  1-(5-phospho-beta-D-ribosyl)-5-[(5-phospho-beta-D-ribosylamino)methylideneamino]imidazole-4-carboxamide = 5-[(5-phospho-1-deoxy-D-ribulos-1-ylimino)methylamino]-1-(5-phospho-beta-D-ribosyl)imidazole-4-carboxamide [RHEA:15469]
Step 5 of 9: imidazole glycerol-phosphate synthase (EC 4.3.2.10). Genes: hisF (SAMN05660703_2520, A0A1W2BMK9)
  5-[(5-phospho-1-deoxy-D-ribulos-1-ylimino)methylamino]-1-(5-phospho-beta-D-ribosyl)imidazole-4-carboxamide + L-glutamine = D-erythro-1-(imidazol-4-yl)glycerol 3-phosphate + 5-amino-1-(5-phospho-beta-D-ribosyl)imidazole-4-carboxamide + L-glutamate + H(+) [RHEA:24793]
Step 5 of 9: imidazole glycerol-phosphate synthase (EC 4.3.2.10); glutaminase (EC 3.5.1.2). Genes: hisH (SAMN05660703_2523, A0A1W2BMM5)
  5-[(5-phospho-1-deoxy-D-ribulos-1-ylimino)methylamino]-1-(5-phospho-beta-D-ribosyl)imidazole-4-carboxamide + L-glutamine = D-erythro-1-(imidazol-4-yl)glycerol 3-phosphate + 5-amino-1-(5-phospho-beta-D-ribosyl)imidazole-4-carboxamide + L-glutamate + H(+) [RHEA:24793]
  L-glutamine + H2O = L-glutamate + NH4(+) [RHEA:15889]
Step 6 of 9: imidazoleglycerol-phosphate dehydratase (EC 4.2.1.19); histidinol-phosphatase (EC 3.1.3.15). Genes: hisB (SAMN05660703_2524, A0A1W2BM11)
  D-erythro-1-(imidazol-4-yl)glycerol 3-phosphate = 3-(imidazol-4-yl)-2-oxopropyl phosphate + H2O [RHEA:11040]
  L-histidinol phosphate + H2O = L-histidinol + phosphate [RHEA:14465]
Step 7 of 9: histidinol-phosphate transaminase (EC 2.6.1.9). Genes: hisC (SAMN05660703_2525, A0A1W2BLY0)
  L-histidinol phosphate + 2-oxoglutarate = 3-(imidazol-4-yl)-2-oxopropyl phosphate + L-glutamate [RHEA:23744]
Step 9 of 9: histidinol dehydrogenase (EC 1.1.1.23). Genes: hisD (SAMN05660703_2526, A0A1W2BLZ0)
  L-histidinol + 2 NAD(+) + H2O = L-histidine + 2 NADH + 3 H(+) [RHEA:20641]
